Phvul.010G013500 targets (part 1 of 3)
Phaseolus vulgaris, PlantRegMap

Method: promoter scan with the factor's binding motif, no further support

Genes with the motif in their promoter (4480):
Phvul.007G161600, Phvul.010G118700, Phvul.011G151000, Phvul.002G201600, Phvul.008G144000, Phvul.003G234900, Phvul.007G040300, Phvul.011G071700, Phvul.011G049700, Phvul.005G172700, Phvul.003G266000, Phvul.007G074400, Phvul.007G197600, Phvul.010G086600, Phvul.002G251100, Phvul.007G008900, Phvul.004G077200, Phvul.006G129100, Phvul.006G140300, Phvul.006G123200, Phvul.007G212700, Phvul.008G229700, Phvul.006G118100, Phvul.011G116700, Phvul.008G087700,
Phvul.001G165000, Phvul.007G199200, Phvul.009G013100, Phvul.011G112500, Phvul.007G208400, Phvul.006G183000, Phvul.006G022900, Phvul.002G331900, Phvul.007G079500, Phvul.009G088200, Phvul.003G257400, Phvul.005G121900, Phvul.002G253500, Phvul.007G064900, Phvul.006G079300, Phvul.011G196900, Phvul.009G104100, Phvul.002G018800, Phvul.004G139900, Phvul.002G052400, Phvul.002G198300, Phvul.001G258900, Phvul.001G112700, Phvul.008G121000, Phvul.009G154200,
Phvul.001G106300, Phvul.007G027300, Phvul.001G061100, Phvul.006G189600, Phvul.008G172600, Phvul.001G155100, Phvul.002G004700, Phvul.002G016300, Phvul.006G047400, Phvul.006G153700, Phvul.004G090600, Phvul.004G092100, Phvul.005G082600, Phvul.008G077900, Phvul.001G212300, Phvul.003G263400, Phvul.005G014300, Phvul.001G136600, Phvul.004G150500, Phvul.003G219500, Phvul.002G240000, Phvul.009G003700, Phvul.008G189900, Phvul.002G155200, Phvul.001G071300,
Phvul.002G280900, Phvul.L010000, Phvul.007G085500, Phvul.009G202600, Phvul.002G324400, Phvul.001G208900, Phvul.007G206700, Phvul.008G077600, Phvul.008G037300, Phvul.009G263000, Phvul.001G182300, Phvul.006G141800, Phvul.007G200600, Phvul.009G223700, Phvul.006G174600, Phvul.007G044300, Phvul.007G061400, Phvul.005G043900, Phvul.010G015500, Phvul.002G007600, Phvul.004G164400, Phvul.002G317800, Phvul.011G088900, Phvul.009G201800, Phvul.005G074500,
Phvul.007G120700, Phvul.002G324500, Phvul.003G170600, Phvul.007G191700, Phvul.002G094100, Phvul.008G181000, Phvul.001G123700, Phvul.001G262800, Phvul.005G162900, Phvul.009G213400, Phvul.008G030400, Phvul.006G090200, Phvul.002G322000, Phvul.010G157400, Phvul.005G033300, Phvul.009G032300, Phvul.002G264000, Phvul.003G184900, Phvul.008G279700, Phvul.008G124200, Phvul.009G200100, Phvul.007G081500, Phvul.003G157100, Phvul.004G057400, Phvul.008G024500,
Phvul.008G113200, Phvul.011G023900, Phvul.006G030700, Phvul.004G154300, Phvul.002G103600, Phvul.011G095700, Phvul.004G164300, Phvul.007G072200, Phvul.005G074700, Phvul.009G057200, Phvul.010G121800, Phvul.001G009800, Phvul.010G153000, Phvul.011G023700, Phvul.006G127800, Phvul.010G158200, Phvul.008G011900, Phvul.010G131200, Phvul.005G099800, Phvul.003G177800, Phvul.003G288200, Phvul.002G322800, Phvul.003G150800, Phvul.002G026500, Phvul.003G101700,
Phvul.010G129700, Phvul.008G011100, Phvul.007G165700, Phvul.008G051400, Phvul.002G192000, Phvul.011G159800, Phvul.011G213100, Phvul.011G180100, Phvul.001G149200, Phvul.001G192500, Phvul.009G236000, Phvul.003G295800, Phvul.008G133700, Phvul.001G036500, Phvul.008G051500, Phvul.011G029900, Phvul.004G129800, Phvul.008G016000, Phvul.009G175300, Phvul.006G009000, Phvul.011G160000, Phvul.004G121300, Phvul.008G162300, Phvul.003G091900, Phvul.010G081300,
Phvul.005G071100, Phvul.005G165700, Phvul.003G138500, Phvul.007G007800, Phvul.011G184500, Phvul.003G131400, Phvul.008G133900, Phvul.002G150800, Phvul.006G011400, Phvul.009G189300, Phvul.011G083400, Phvul.008G206700, Phvul.011G201200, Phvul.003G044300, Phvul.010G018600, Phvul.006G115600, Phvul.008G176100, Phvul.002G247900, Phvul.010G006100, Phvul.007G108800, Phvul.006G037200, Phvul.010G160000, Phvul.006G038800, Phvul.007G213500, Phvul.002G065500,
Phvul.009G171500, Phvul.004G175400, Phvul.010G034600, Phvul.005G046600, Phvul.002G135300, Phvul.009G212100, Phvul.005G180700, Phvul.009G204500, Phvul.010G126400, Phvul.003G088600, Phvul.001G185100, Phvul.001G088400, Phvul.002G152200, Phvul.010G138200, Phvul.007G248900, Phvul.008G271100, Phvul.002G231900, Phvul.007G244100, Phvul.004G100500, Phvul.010G105700, Phvul.003G092900, Phvul.003G225100, Phvul.002G094000, Phvul.008G173900, Phvul.004G154600,
Phvul.004G053600, Phvul.007G129300, Phvul.001G112300, Phvul.008G095100, Phvul.004G130300, Phvul.L007100, Phvul.009G050100, Phvul.002G176600, Phvul.009G013200, Phvul.001G001000, Phvul.008G279100, Phvul.010G049800, Phvul.006G154300, Phvul.002G213200, Phvul.003G140600, Phvul.003G051200, Phvul.005G167800, Phvul.008G002500, Phvul.004G027100, Phvul.011G050400, Phvul.003G030000, Phvul.002G096700, Phvul.005G150100, Phvul.003G155100, Phvul.002G041700,
Phvul.006G153200, Phvul.002G281300, Phvul.007G183800, Phvul.008G110600, Phvul.008G090300, Phvul.007G134400, Phvul.010G045200, Phvul.009G017600, Phvul.001G229700, Phvul.008G210800, Phvul.003G095400, Phvul.002G286900, Phvul.005G030600, Phvul.008G249000, Phvul.003G104900, Phvul.002G161000, Phvul.007G111100, Phvul.008G012500, Phvul.003G260500, Phvul.009G136900, Phvul.009G056700, Phvul.009G116600, Phvul.009G129300, Phvul.008G093700, Phvul.006G021900,
Phvul.007G186000, Phvul.003G189900, Phvul.001G211200, Phvul.008G269000, Phvul.003G287800, Phvul.009G068800, Phvul.008G095000, Phvul.006G173800, Phvul.006G147800, Phvul.011G114700, Phvul.007G264600, Phvul.006G042200, Phvul.008G246300, Phvul.002G141200, Phvul.011G040100, Phvul.004G006400, Phvul.011G003300, Phvul.008G130500, Phvul.011G181900, Phvul.001G118800, Phvul.002G041900, Phvul.006G089600, Phvul.005G014100, Phvul.010G054500, Phvul.011G089500,
Phvul.003G275600, Phvul.009G083200, Phvul.009G112300, Phvul.008G183800, Phvul.004G105200, Phvul.005G040600, Phvul.009G164000, Phvul.001G056500, Phvul.004G148500, Phvul.007G171300, Phvul.001G179900, Phvul.004G087400, Phvul.001G166800, Phvul.006G143900, Phvul.009G011400, Phvul.010G161100, Phvul.005G002700, Phvul.004G054700, Phvul.007G176600, Phvul.003G220400, Phvul.001G237600, Phvul.010G146200, Phvul.008G260400, Phvul.002G333200, Phvul.002G123800,
Phvul.007G120900, Phvul.003G275100, Phvul.001G242200, Phvul.003G121000, Phvul.006G206200, Phvul.008G020900, Phvul.004G086300, Phvul.005G027300, Phvul.002G279500, Phvul.008G023300, Phvul.003G286000, Phvul.009G123900, Phvul.002G086400, Phvul.008G207400, Phvul.005G043000, Phvul.001G173600, Phvul.007G183400, Phvul.008G196700, Phvul.006G034600, Phvul.005G024700, Phvul.001G017100, Phvul.011G025400, Phvul.008G232500, Phvul.007G191000, Phvul.008G034800,
Phvul.004G069200, Phvul.009G109900, Phvul.003G220500, Phvul.009G125900, Phvul.006G182700, Phvul.010G024900, Phvul.003G003400, Phvul.001G145200, Phvul.007G107500, Phvul.007G268400, Phvul.008G037000, Phvul.006G088600, Phvul.009G137800, Phvul.011G009800, Phvul.011G174700, Phvul.001G097500, Phvul.008G198800, Phvul.006G220600, Phvul.007G199500, Phvul.003G020700, Phvul.003G170500, Phvul.001G084800, Phvul.010G071100, Phvul.006G157200, Phvul.002G087800,
Phvul.009G072300, Phvul.007G135200, Phvul.010G113500, Phvul.003G131200, Phvul.009G035900, Phvul.010G106000, Phvul.008G227400, Phvul.003G132400, Phvul.008G047500, Phvul.009G252000, Phvul.008G165700, Phvul.002G289600, Phvul.009G196600, Phvul.008G104100, Phvul.009G072000, Phvul.008G147100, Phvul.003G150900, Phvul.008G072200, Phvul.005G125900, Phvul.004G004800, Phvul.008G033600, Phvul.002G112400, Phvul.005G094100, Phvul.001G144000, Phvul.007G016400,
Phvul.005G022200, Phvul.011G103800, Phvul.004G141800, Phvul.008G267400, Phvul.010G123100, Phvul.007G069900, Phvul.003G031500, Phvul.007G277700, Phvul.007G027500, Phvul.005G018700, Phvul.007G179400, Phvul.002G011600, Phvul.002G228100, Phvul.002G162400, Phvul.003G170800, Phvul.002G275800, Phvul.001G263300, Phvul.010G042300, Phvul.002G281700, Phvul.003G168000, Phvul.002G316700, Phvul.007G208300, Phvul.006G071800, Phvul.002G188000, Phvul.006G036600,
Phvul.003G162300, Phvul.010G101000, Phvul.011G088300, Phvul.002G205600, Phvul.006G113400, Phvul.006G095700, Phvul.002G187300, Phvul.003G072100, Phvul.001G236400, Phvul.011G007300, Phvul.002G323500, Phvul.009G208400, Phvul.006G218400, Phvul.007G117100, Phvul.009G221300, Phvul.011G117700, Phvul.001G212000, Phvul.002G064600, Phvul.010G155500, Phvul.008G230200, Phvul.001G222700, Phvul.010G007400, Phvul.001G010200, Phvul.006G156200, Phvul.009G158200,
Phvul.001G061000, Phvul.003G209100, Phvul.010G060800, Phvul.007G274100, Phvul.008G209200, Phvul.009G223900, Phvul.001G053100, Phvul.010G115600, Phvul.006G068200, Phvul.003G071400, Phvul.002G001500, Phvul.005G083800, Phvul.003G283900, Phvul.009G016100, Phvul.003G033700, Phvul.002G162800, Phvul.002G213000, Phvul.005G153000, Phvul.002G199000, Phvul.007G125800, Phvul.010G098500, Phvul.001G072000, Phvul.007G201500, Phvul.008G172800, Phvul.010G019900,
Phvul.006G187200, Phvul.003G070100, Phvul.010G046200, Phvul.002G271900, Phvul.009G178900, Phvul.002G136700, Phvul.003G141700, Phvul.010G064000, Phvul.010G090300, Phvul.008G231200, Phvul.008G215500, Phvul.001G243500, Phvul.008G123800, Phvul.005G047500, Phvul.001G248800, Phvul.005G066500, Phvul.007G069100, Phvul.011G057500, Phvul.006G016500, Phvul.010G151100, Phvul.003G029000, Phvul.010G080400, Phvul.002G191600, Phvul.011G158100, Phvul.005G046000,
Phvul.010G092200, Phvul.003G139100, Phvul.011G053900, Phvul.004G088800, Phvul.006G111100, Phvul.007G176500, Phvul.001G208600, Phvul.003G296000, Phvul.007G193200, Phvul.003G241900, Phvul.009G159600, Phvul.003G224400, Phvul.002G233700, Phvul.007G226600, Phvul.003G289700, Phvul.010G076900, Phvul.008G199500, Phvul.002G285500, Phvul.002G206600, Phvul.002G123700, Phvul.001G220300, Phvul.003G171400, Phvul.006G001400, Phvul.007G050300, Phvul.002G131400,
Phvul.003G222600, Phvul.010G069100, Phvul.002G073000, Phvul.002G264900, Phvul.007G142400, Phvul.003G168700, Phvul.007G207000, Phvul.004G006900, Phvul.006G035400, Phvul.010G019000, Phvul.005G068200, Phvul.011G139900, Phvul.004G057200, Phvul.006G168500, Phvul.011G024200, Phvul.011G099500, Phvul.004G174200, Phvul.006G119900, Phvul.007G256500, Phvul.004G177100, Phvul.010G133000, Phvul.009G020600, Phvul.009G115200, Phvul.004G033200, Phvul.009G263200,
Phvul.001G073200, Phvul.003G040000, Phvul.001G203500, Phvul.003G008800, Phvul.007G024900, Phvul.002G152600, Phvul.002G288100, Phvul.009G066000, Phvul.002G208600, Phvul.002G229500, Phvul.004G156300, Phvul.006G074200, Phvul.003G287500, Phvul.002G029700, Phvul.011G191500, Phvul.009G045400, Phvul.001G036700, Phvul.005G016000, Phvul.008G139000, Phvul.001G016600, Phvul.002G114700, Phvul.005G170800, Phvul.010G030200, Phvul.011G158900, Phvul.002G094600,
Phvul.007G105600, Phvul.002G149900, Phvul.005G100500, Phvul.006G120100, Phvul.001G177900, Phvul.009G199300, Phvul.003G237200, Phvul.006G150600, Phvul.009G045300, Phvul.004G136400, Phvul.002G036400, Phvul.007G033800, Phvul.007G131600, Phvul.003G004000, Phvul.003G003800, Phvul.001G267100, Phvul.001G216900, Phvul.003G151700, Phvul.006G077200, Phvul.001G041700, Phvul.001G034400, Phvul.010G003100, Phvul.007G061000, Phvul.005G133200, Phvul.007G014600,
Phvul.008G261400, Phvul.010G072900, Phvul.008G035400, Phvul.005G005900, Phvul.010G156000, Phvul.009G213600, Phvul.010G085300, Phvul.009G085800, Phvul.002G154100, Phvul.002G321800, Phvul.003G046700, Phvul.002G319800, Phvul.002G127300, Phvul.005G093900, Phvul.009G198500, Phvul.001G114800, Phvul.007G156800, Phvul.008G013600, Phvul.008G071000, Phvul.006G112200, Phvul.011G020000, Phvul.005G170300, Phvul.007G229300, Phvul.001G011100, Phvul.005G145500,
Phvul.003G133200, Phvul.002G281200, Phvul.002G264400, Phvul.007G234200, Phvul.003G263600, Phvul.002G168300, Phvul.010G020500, Phvul.001G098900, Phvul.003G167400, Phvul.005G137400, Phvul.003G075600, Phvul.003G150300, Phvul.007G191200, Phvul.002G143500, Phvul.009G186600, Phvul.004G115300, Phvul.001G135300, Phvul.008G022500, Phvul.001G045400, Phvul.002G095000, Phvul.006G153100, Phvul.005G051100, Phvul.010G116900, Phvul.006G190200, Phvul.002G229700,
Phvul.008G191100, Phvul.001G120200, Phvul.009G092100, Phvul.009G221900, Phvul.007G029600, Phvul.008G198400, Phvul.005G116800, Phvul.002G028000, Phvul.007G007000, Phvul.008G195500, Phvul.009G076400, Phvul.001G178500, Phvul.004G119800, Phvul.010G138500, Phvul.007G004300, Phvul.003G261300, Phvul.008G066600, Phvul.009G247900, Phvul.004G142200, Phvul.009G237100, Phvul.011G168200, Phvul.003G113700, Phvul.008G218600, Phvul.003G225900, Phvul.003G010800,
Phvul.002G333400, Phvul.007G245200, Phvul.004G054900, Phvul.011G042300, Phvul.006G168600, Phvul.002G212800, Phvul.007G109700, Phvul.003G209200, Phvul.002G179600, Phvul.001G233500, Phvul.007G039300, Phvul.008G284800, Phvul.002G077800, Phvul.011G213300, Phvul.003G042000, Phvul.001G219300, Phvul.002G153200, Phvul.009G118400, Phvul.009G242600, Phvul.009G197000, Phvul.006G021000, Phvul.009G161000, Phvul.004G073900, Phvul.004G083100, Phvul.007G044700,
Phvul.002G323200, Phvul.004G091900, Phvul.006G134400, Phvul.008G198300, Phvul.007G253300, Phvul.004G013800, Phvul.001G112100, Phvul.002G302400, Phvul.007G173400, Phvul.007G241100, Phvul.008G288100, Phvul.001G025600, Phvul.002G034800, Phvul.003G106100, Phvul.008G256300, Phvul.008G125400, Phvul.007G268900, Phvul.009G151000, Phvul.009G079900, Phvul.005G051600, Phvul.005G021500, Phvul.003G244700, Phvul.003G091100, Phvul.003G134300, Phvul.009G084100,
Phvul.004G140600, Phvul.007G236400, Phvul.008G198500, Phvul.004G105800, Phvul.009G022300, Phvul.001G072500, Phvul.007G197800, Phvul.003G257000, Phvul.002G235600, Phvul.003G107500, Phvul.010G141200, Phvul.001G082100, Phvul.001G242700, Phvul.001G208800, Phvul.008G027800, Phvul.007G003000, Phvul.010G043200, Phvul.002G300500, Phvul.011G013100, Phvul.009G011800, Phvul.002G193100, Phvul.003G119500, Phvul.008G018800, Phvul.001G146800, Phvul.011G017000,
Phvul.002G165300, Phvul.009G007400, Phvul.011G111500, Phvul.005G132300, Phvul.002G228400, Phvul.001G049400, Phvul.009G229700, Phvul.010G116300, Phvul.007G230200, Phvul.009G094700, Phvul.003G286100, Phvul.008G067800, Phvul.010G097400, Phvul.003G210000, Phvul.002G118500, Phvul.002G059600, Phvul.009G103100, Phvul.008G198900, Phvul.009G083800, Phvul.008G087200, Phvul.005G159200, Phvul.009G209600, Phvul.008G092600, Phvul.002G316300, Phvul.009G097700,
Phvul.002G241600, Phvul.009G236400, Phvul.002G004300, Phvul.002G188900, Phvul.006G034300, Phvul.002G124500, Phvul.007G268200, Phvul.010G164400, Phvul.007G042800, Phvul.011G026600, Phvul.003G156400, Phvul.002G226200, Phvul.007G087800, Phvul.006G109800, Phvul.001G247800, Phvul.005G148800, Phvul.008G166400, Phvul.002G085600, Phvul.001G004100, Phvul.011G196500, Phvul.001G217000, Phvul.006G204600, Phvul.007G077200, Phvul.003G210300, Phvul.001G106100,
Phvul.008G034500, Phvul.008G062000, Phvul.004G001300, Phvul.008G053500, Phvul.009G235700, Phvul.001G258300, Phvul.009G240900, Phvul.001G207500, Phvul.009G197600, Phvul.007G265000, Phvul.001G051700, Phvul.003G258800, Phvul.006G109200, Phvul.L010700, Phvul.004G115600, Phvul.008G057200, Phvul.003G009100, Phvul.005G151400, Phvul.001G240700, Phvul.009G155700, Phvul.010G112700, Phvul.007G096300, Phvul.011G036100, Phvul.003G248800, Phvul.007G167400,
Phvul.006G159400, Phvul.010G073600, Phvul.001G035400, Phvul.008G229800, Phvul.011G081700, Phvul.003G112500, Phvul.003G001400, Phvul.001G163100, Phvul.001G077100, Phvul.009G232700, Phvul.002G014300, Phvul.009G133700, Phvul.003G069300, Phvul.006G209300, Phvul.001G164700, Phvul.003G240400, Phvul.002G220200, Phvul.009G085900, Phvul.005G087500, Phvul.002G217200, Phvul.002G102000, Phvul.004G140700, Phvul.011G176200, Phvul.002G086500, Phvul.011G195500,
Phvul.010G057700, Phvul.007G111900, Phvul.002G151100, Phvul.001G139800, Phvul.002G270200, Phvul.001G073000, Phvul.011G027700, Phvul.L000400, Phvul.009G152800, Phvul.010G090200, Phvul.011G004800, Phvul.009G025800, Phvul.001G039000, Phvul.010G150500, Phvul.009G236500, Phvul.011G045900, Phvul.009G130700, Phvul.008G072100, Phvul.003G086300, Phvul.002G259800, Phvul.008G256600, Phvul.002G250100, Phvul.007G137100, Phvul.004G041300, Phvul.009G251500,
Phvul.002G052800, Phvul.009G163900, Phvul.001G099300, Phvul.001G151600, Phvul.008G136600, Phvul.010G012800, Phvul.010G044000, Phvul.009G005500, Phvul.004G031600, Phvul.011G065700, Phvul.007G277800, Phvul.008G189100, Phvul.008G060700, Phvul.002G270100, Phvul.001G174600, Phvul.006G109700, Phvul.003G228900, Phvul.011G062200, Phvul.009G037000, Phvul.006G164100, Phvul.011G015900, Phvul.006G055600, Phvul.010G076400, Phvul.002G154300, Phvul.002G143000,
Phvul.002G071300, Phvul.004G059000, Phvul.002G300000, Phvul.008G035700, Phvul.011G082300, Phvul.001G110300, Phvul.011G099000, Phvul.011G191600, Phvul.008G197700, Phvul.002G289900, Phvul.002G306300, Phvul.011G001200, Phvul.011G052900, Phvul.011G034600, Phvul.006G043500, Phvul.008G019400, Phvul.002G002700, Phvul.002G222100, Phvul.009G004500, Phvul.002G295700, Phvul.007G145700, Phvul.001G071000, Phvul.001G069100, Phvul.007G051500, Phvul.004G030200,
Phvul.005G092600, Phvul.002G033400, Phvul.009G250000, Phvul.003G188600, Phvul.006G055800, Phvul.005G150400, Phvul.008G059000, Phvul.006G133700, Phvul.010G141900, Phvul.005G102500, Phvul.003G048200, Phvul.008G262900, Phvul.011G158700, Phvul.011G024500, Phvul.003G022300, Phvul.005G071300, Phvul.002G280500, Phvul.010G121100, Phvul.002G144800, Phvul.001G059200, Phvul.008G095700, Phvul.007G189300, Phvul.001G137300, Phvul.002G182900, Phvul.008G162200,
Phvul.009G221600, Phvul.008G153900, Phvul.009G129700, Phvul.001G090400, Phvul.007G047100, Phvul.006G123100, Phvul.007G115500, Phvul.011G187500, Phvul.010G053400, Phvul.009G020700, Phvul.002G136800, Phvul.007G269000, Phvul.007G264700, Phvul.009G206200, Phvul.004G062000, Phvul.008G053600, Phvul.006G166500, Phvul.010G150200, Phvul.002G037300, Phvul.001G258000, Phvul.008G220200, Phvul.011G004600, Phvul.011G043200, Phvul.003G136700, Phvul.010G002300,
Phvul.009G003000, Phvul.002G107800, Phvul.001G210000, Phvul.006G165000, Phvul.007G215000, Phvul.010G120000, Phvul.005G047300, Phvul.001G239200, Phvul.006G028200, Phvul.002G301900, Phvul.003G275900, Phvul.006G202200, Phvul.002G120500, Phvul.008G287900, Phvul.009G166000, Phvul.001G206000, Phvul.003G084200, Phvul.005G103900, Phvul.010G127700, Phvul.004G144200, Phvul.007G057700, Phvul.006G109600, Phvul.005G001400, Phvul.007G271000, Phvul.008G181700,
Phvul.002G101000, Phvul.007G051200, Phvul.008G029100, Phvul.008G130600, Phvul.003G112000, Phvul.011G062800, Phvul.008G223800, Phvul.002G192600, Phvul.002G211700, Phvul.005G112000, Phvul.001G016100, Phvul.003G093100, Phvul.003G160800, Phvul.001G087500, Phvul.005G146900, Phvul.001G121100, Phvul.007G061500, Phvul.009G231300, Phvul.004G170900, Phvul.009G138600, Phvul.006G208200, Phvul.010G031100, Phvul.009G029200, Phvul.001G157900, Phvul.007G143000,
Phvul.003G086900, Phvul.006G041600, Phvul.009G117600, Phvul.002G100200, Phvul.007G167000, Phvul.002G065800, Phvul.006G116900, Phvul.004G164000, Phvul.009G072900, Phvul.002G027700, Phvul.005G055100, Phvul.011G212200, Phvul.003G279400, Phvul.007G274000, Phvul.003G293000, Phvul.002G066800, Phvul.001G010800, Phvul.011G125300, Phvul.002G174600, Phvul.008G215900, Phvul.008G053100, Phvul.008G097200, Phvul.006G095500, Phvul.007G046300, Phvul.009G261300,
Phvul.009G261200, Phvul.008G233600, Phvul.005G054600, Phvul.009G132900, Phvul.008G258200, Phvul.007G087100, Phvul.003G018500, Phvul.008G104000, Phvul.002G252400, Phvul.007G009300, Phvul.002G319900, Phvul.008G226500, Phvul.010G156800, Phvul.001G123200, Phvul.004G136700, Phvul.006G093500, Phvul.008G077000, Phvul.007G145400, Phvul.009G165800, Phvul.003G183800, Phvul.007G143100, Phvul.001G027000, Phvul.011G166900, Phvul.009G243900, Phvul.007G172900,
Phvul.006G099900, Phvul.008G161400, Phvul.001G184000, Phvul.003G112100, Phvul.004G017600, Phvul.001G086000, Phvul.007G131500, Phvul.004G111500, Phvul.007G278900, Phvul.001G034000, Phvul.008G290800, Phvul.002G233000, Phvul.001G170900, Phvul.002G135500, Phvul.008G117800, Phvul.007G184300, Phvul.008G210100, Phvul.009G154700, Phvul.011G098300, Phvul.004G011700, Phvul.002G063800, Phvul.009G215400, Phvul.002G105200, Phvul.007G114500, Phvul.009G188600,
Phvul.001G152500, Phvul.007G202200, Phvul.003G283700, Phvul.007G052500, Phvul.008G016400, Phvul.003G149200, Phvul.004G104100, Phvul.003G212000, Phvul.003G124600, Phvul.007G135100, Phvul.001G264500, Phvul.006G111000, Phvul.006G008200, Phvul.011G066400, Phvul.001G181500, Phvul.009G241600, Phvul.005G120900, Phvul.004G114800, Phvul.004G162600, Phvul.005G047700, Phvul.006G160100, Phvul.009G108900, Phvul.009G049800, Phvul.009G142700, Phvul.001G244300,
Phvul.003G024800, Phvul.004G033800, Phvul.008G227600, Phvul.007G091400, Phvul.008G142400, Phvul.008G090800, Phvul.001G057600, Phvul.005G105800, Phvul.004G038100, Phvul.003G186700, Phvul.006G094600, Phvul.008G129800, Phvul.003G119300, Phvul.006G189100, Phvul.007G242500, Phvul.007G130600, Phvul.010G006900, Phvul.006G192500, Phvul.004G146700, Phvul.009G021100, Phvul.011G157100, Phvul.003G026600, Phvul.010G111300, Phvul.006G099700, Phvul.008G015100,
Phvul.005G134300, Phvul.005G147400, Phvul.003G278700, Phvul.005G033400, Phvul.006G168900, Phvul.006G069700, Phvul.006G201400, Phvul.002G252900, Phvul.003G043500, Phvul.004G160800, Phvul.009G235200, Phvul.006G003300, Phvul.002G154400, Phvul.011G078000, Phvul.007G124900, Phvul.007G081700, Phvul.009G097600, Phvul.011G080200, Phvul.004G152000, Phvul.008G058900, Phvul.002G034100, Phvul.007G101700, Phvul.003G004600, Phvul.002G045000, Phvul.005G162700,
Phvul.007G005600, Phvul.001G224100, Phvul.011G023800, Phvul.008G093100, Phvul.003G272700, Phvul.005G137500, Phvul.011G187400, Phvul.010G153800, Phvul.007G186700, Phvul.008G042000, Phvul.001G128600, Phvul.004G031000, Phvul.002G054000, Phvul.001G203000, Phvul.002G273100, Phvul.009G162200, Phvul.002G128300, Phvul.008G214100, Phvul.003G156000, Phvul.001G064900, Phvul.004G151300, Phvul.008G098700, Phvul.009G079700, Phvul.004G026900, Phvul.001G209400,
Phvul.004G074700, Phvul.007G018700, Phvul.005G143100, Phvul.007G257800, Phvul.008G228300, Phvul.009G091800, Phvul.007G015000, Phvul.003G286800, Phvul.003G193800, Phvul.008G031900, Phvul.001G097200, Phvul.008G033900, Phvul.003G041600, Phvul.005G181100, Phvul.005G090500, Phvul.009G236100, Phvul.009G255800, Phvul.001G206100, Phvul.001G099700, Phvul.011G129500, Phvul.009G205600, Phvul.003G265200, Phvul.010G133600, Phvul.009G124800, Phvul.002G004400,
Phvul.010G039800, Phvul.008G212200, Phvul.009G087200, Phvul.003G232600, Phvul.011G147800, Phvul.011G122500, Phvul.009G126000, Phvul.002G332300, Phvul.003G211800, Phvul.005G169600, Phvul.011G100400, Phvul.009G205800, Phvul.002G004500, Phvul.003G084400, Phvul.006G164900, Phvul.011G162400, Phvul.002G212900, Phvul.010G140000, Phvul.002G034600, Phvul.005G069600, Phvul.006G039400, Phvul.008G050300, Phvul.011G179100, Phvul.002G321400, Phvul.005G114200,
Phvul.001G069600, Phvul.002G223000, Phvul.001G099200, Phvul.009G159800, Phvul.009G135200, Phvul.003G241400, Phvul.002G213300, Phvul.001G227800, Phvul.010G058600, Phvul.006G144300, Phvul.003G080100, Phvul.001G265600, Phvul.009G003800, Phvul.002G140400, Phvul.008G195900, Phvul.008G010300, Phvul.004G101400, Phvul.004G002700, Phvul.003G287000, Phvul.007G273600, Phvul.004G157100, Phvul.008G227800, Phvul.006G114600, Phvul.005G162800, Phvul.006G113500,
Phvul.009G089500, Phvul.001G104400, Phvul.008G135600, Phvul.001G147400, Phvul.001G052100, Phvul.002G277200, Phvul.005G091300, Phvul.006G051300, Phvul.003G081700, Phvul.008G197400, Phvul.005G118000, Phvul.011G010200, Phvul.009G156600, Phvul.003G141500, Phvul.002G231300, Phvul.008G022300, Phvul.004G144000, Phvul.005G057800, Phvul.010G059100, Phvul.002G327500, Phvul.007G131100, Phvul.001G213700, Phvul.009G157100, Phvul.009G074600, Phvul.008G259200,
Phvul.002G135700, Phvul.009G109600, Phvul.005G046800, Phvul.003G164700, Phvul.004G114000, Phvul.001G100200, Phvul.004G104000, Phvul.010G160200, Phvul.010G149400, Phvul.004G121400, Phvul.009G180900, Phvul.002G055700, Phvul.004G089400, Phvul.009G032800, Phvul.002G120600, Phvul.001G148100, Phvul.007G029200, Phvul.010G128200, Phvul.011G193600, Phvul.005G176700, Phvul.002G237500, Phvul.007G061300, Phvul.007G031100, Phvul.003G005300, Phvul.001G218100,
Phvul.009G015300, Phvul.003G050500, Phvul.004G158600, Phvul.007G253000, Phvul.002G071400, Phvul.008G001100, Phvul.002G206900, Phvul.002G189700, Phvul.007G077900, Phvul.009G152300, Phvul.002G110500, Phvul.003G064400, Phvul.003G206900, Phvul.006G078800, Phvul.008G254300, Phvul.005G098800, Phvul.007G246200, Phvul.006G135100, Phvul.002G049500, Phvul.007G157400, Phvul.009G236600, Phvul.002G311200, Phvul.008G053300, Phvul.002G179100, Phvul.001G103500,
Phvul.003G200500, Phvul.009G034100, Phvul.005G069300, Phvul.007G091600, Phvul.007G136800, Phvul.005G029400, Phvul.003G116100, Phvul.011G137700, Phvul.008G006200, Phvul.011G106200, Phvul.004G048200, Phvul.009G139500, Phvul.008G170400, Phvul.003G017500, Phvul.008G030900, Phvul.009G047700, Phvul.008G181800, Phvul.007G140700, Phvul.010G163600, Phvul.007G095000, Phvul.006G173900, Phvul.008G284700, Phvul.003G211000, Phvul.001G213300, Phvul.008G082100,
Phvul.L010800, Phvul.010G007600, Phvul.008G164500, Phvul.011G021400, Phvul.003G174800, Phvul.002G112700, Phvul.005G169700, Phvul.005G130600, Phvul.006G042100, Phvul.005G049800, Phvul.011G035200, Phvul.004G061000, Phvul.009G180800, Phvul.008G180400, Phvul.010G013300, Phvul.008G172700, Phvul.003G089500, Phvul.002G182600, Phvul.008G270800, Phvul.005G078000, Phvul.005G054700, Phvul.009G171800, Phvul.002G276400, Phvul.011G216500, Phvul.003G153300,
Phvul.006G023900, Phvul.004G060600, Phvul.006G054400, Phvul.001G181100, Phvul.007G225200, Phvul.011G031600, Phvul.006G112700, Phvul.007G243600, Phvul.008G082300, Phvul.007G022500, Phvul.011G185600, Phvul.001G021300, Phvul.001G134600, Phvul.006G174500, Phvul.004G019300, Phvul.008G113100, Phvul.002G300200, Phvul.004G081300, Phvul.006G184700, Phvul.010G088600, Phvul.002G013700, Phvul.003G295700, Phvul.011G119100, Phvul.002G080800, Phvul.008G075200,
Phvul.002G285400, Phvul.007G215600, Phvul.007G158700, Phvul.005G091900, Phvul.004G007200, Phvul.006G115200, Phvul.003G014700, Phvul.009G100600, Phvul.010G015200, Phvul.002G152000, Phvul.006G086000, Phvul.008G174100, Phvul.009G050600, Phvul.009G119100, Phvul.008G284000, Phvul.007G242000, Phvul.001G225000, Phvul.003G201000, Phvul.008G212500, Phvul.009G092600, Phvul.003G194700, Phvul.009G140500, Phvul.005G166100, Phvul.001G009200, Phvul.009G235600,
Phvul.009G216200, Phvul.003G243900, Phvul.004G039700, Phvul.004G117300, Phvul.010G156200, Phvul.005G117600, Phvul.005G001800, Phvul.001G016300, Phvul.011G172600, Phvul.008G034200, Phvul.008G259300, Phvul.005G063200, Phvul.008G125500, Phvul.005G070500, Phvul.002G303200, Phvul.006G158500, Phvul.004G140900, Phvul.004G161500, Phvul.002G102500, Phvul.004G175800, Phvul.004G060900, Phvul.006G154000, Phvul.009G104900, Phvul.009G223800, Phvul.002G098300,
Phvul.001G117800, Phvul.004G065600, Phvul.003G097900, Phvul.002G104000, Phvul.003G046500, Phvul.001G101400, Phvul.009G068700, Phvul.010G100200, Phvul.009G038800, Phvul.001G004300, Phvul.008G054300, Phvul.001G159200, Phvul.009G117800, Phvul.002G016100, Phvul.008G039900, Phvul.005G011900, Phvul.002G128600, Phvul.005G068900, Phvul.011G044300, Phvul.004G062200, Phvul.008G004100, Phvul.011G016900, Phvul.009G013600, Phvul.009G030000, Phvul.001G152700
